One subsystem of Gut microbiome atlas model msp_0592, a genome-scale metabolic model of unclassified Christensenellaceae-Catabacteriaceae (metagenomic species pangenome msp_0592): 7 reactions.
The model file names no subsystems; reactions are grouped by the subsystem or pathway that their identifiers have in BiGG, VMH, KEGG or MetaCyc, so a group may be only a fragment of its pathway.

- ATP + D-Glucose => ADP + D-glucose-6-phosphate in the cytosol. ATP:D-glucose 6-phosphotransferase (EC 2.7.1.1, 2.7.1.2), no gene assigned.
- NADH + H+ + 2-Inosose => NAD + L-Inositol in the cytosol. myo-Inositol:NAD+ 2-oxidoreductase (EC 1.1.1.18), no gene assigned.
- H2O + Inositol 3-phosphate => Phosphate + H+ + L-Inositol in the cytosol. 1D-myo-Inositol 3-phosphate phosphahydrolase (EC 3.1.3.25), no gene assigned.
- Glucose-1-phosphate + TTP <=> PPi + dTDPglucose in the cytosol. dTTP:alpha-D-glucose-1-phosphate thymidylyltransferase (EC 2.7.7.24, 2.7.7.33), no gene assigned.
- dTDPglucose => H2O + dTDP-4-oxo-6-deoxy-D-glucose in the cytosol. dTDPglucose 4,6-hydro-lyase (EC 4.2.1.46), no gene assigned.
- dTDP-4-oxo-6-deoxy-D-glucose <=> dTDP-4-oxo-L-rhamnose in the cytosol. dTDP-4-dehydro-6-deoxy-D-glucose 3,5-epimerase (EC 5.1.3.13), no gene assigned.
- NADPH + H+ + dTDP-4-oxo-L-rhamnose => NADP + dTDP-rhamnose in the cytosol. dTDP-6-deoxy-L-mannose:NADP+ 4-oxidoreductase (EC 1.1.1.133), no gene assigned.

Subsystem: Streptomycin biosynthesis